A KEGG organism pathway
Organism: Streptomyces ficellus (Prokaryotes > Bacteria > Actinomycetota > Streptomyces)
Projected from a reference pathway through KEGG orthologs, so not all of it need apply to this organism.

[Genes]
EIZ62_30050: DUF1211 domain-containing protein [K24915]
EIZ62_12235: beta-N-acetylglucosaminidase [K12373; EC 3.2.1.52]
EIZ62_20670: beta-N-acetylhexosaminidase [K12373; EC 3.2.1.52]
EIZ62_21525: beta-N-acetylhexosaminidase [K12373; EC 3.2.1.52]
EIZ62_01020: hyaluronidase [K01197; EC 3.2.1.35]
EIZ62_21950: hyaluronidase [K01197; EC 3.2.1.35]

The pathway described above: Lysosome - Streptomyces ficellus
KEGG pathway sfic04142
Class: Cellular Processes > Transport and catabolism
